# Protein homeostasis > protein quality control > Hsp60 chaperone system > chaperone (Hsp60)

Organism: Cucumis sativus
Source: MapMan bin assignment (MapMan store resource 536)

Genes assigned to this bin (7):
- csav3_7g025500
- csav3_2g012300
- csav3_5g033630
- csav3_6g014140
- csav3_1g041580
- csav3_1g046240
- csav3_7g034770

Identifier: 19.1.7.1
Parent bin: Protein homeostasis > protein quality control > Hsp60 chaperone system
